# Selenocompound metabolism - Balearica regulorum gibbericeps (East African grey crowned-crane)
KEGG pathway breg00450
Organism: Balearica regulorum gibbericeps (East African grey crowned-crane) (Eukaryotes > Animals > Birds > other Neoaves)
Projected from a reference pathway through KEGG orthologs, so not all of it need apply to this organism.
Only part of this genome's gene assignments is listed here.
Class: Metabolism > Metabolism of other amino acids

Reactions:
L-Selenocysteine => L-Alanine + Hydrogen selenide. L-Selenocysteine + Reduced acceptor <=> Hydrogen selenide + L-Alanine + Acceptor (R03599, EC 4.4.1.16). Catalysed by selenocysteine lyase: SCLY (104638523).
Hydrogen selenide => Selenophosphoric acid. ATP + Hydrogen selenide + H2O <=> AMP + Selenophosphoric acid + Orthophosphate (R03595, EC 2.7.9.3). Catalysed by selenide, water dikinase: SEPHS1 (104630541).
O-Phosphoseryl-tRNA(Sec) + Selenophosphoric acid => L-Selenocysteinyl-tRNA(Sec). O-Phosphoseryl-tRNA(Sec) + Selenophosphoric acid + H2O <=> L-Selenocysteinyl-tRNA(Sec) + 2 Orthophosphate (R08224, EC 2.9.1.2). Catalysed by O-phospho-L-seryl-tRNASec:L-selenocysteinyl-tRNA synthase: SEPSECS (104634232).
Selenate => Adenylyl selenate. ATP + Selenate <=> Diphosphate + Adenylyl selenate (R04929, EC 2.7.7.4). Catalysed by 3'-phosphoadenosine 5'-phosphosulfate synthase: PAPSS1 (104635920), PAPSS2 (104643234).
Se-Methyl-L-selenocysteine => Methaneselenol. Se-Methyl-L-selenocysteine + H2O <=> Pyruvate + Ammonia + Methaneselenol (R09366, EC 4.4.1.1, 4.4.1.13). Catalysed by kynurenine---oxoglutarate transaminase / cysteine-S-conjugate beta-lyase / glutamine---phenylpyruvate transaminase: KYAT3 (104630370), KYAT1 (104635957); cystathionine gamma-lyase: CTH (104640118).
Se-Methyl-L-selenocysteine => Methylselenopyruvate. Se-Methyl-L-selenocysteine + 4-Methylthio-2-oxobutanoic acid <=> Methylselenopyruvate + L-Methionine (R09373, EC 2.6.1.-). Catalysed by kynurenine---oxoglutarate transaminase / cysteine-S-conjugate beta-lyase / glutamine---phenylpyruvate transaminase: KYAT3, KYAT1.
L-Selenocystathionine => Selenohomocysteine. L-Selenocystathionine + H2O <=> Selenohomocysteine + Ammonia + Pyruvate (R04941, EC 4.4.1.13). Catalysed by kynurenine---oxoglutarate transaminase / cysteine-S-conjugate beta-lyase / glutamine---phenylpyruvate transaminase: KYAT3, KYAT1.
Selenohomocysteine => L-Selenomethionine. Selenohomocysteine + 5-Methyltetrahydropteroyltri-L-glutamate <=> L-Selenomethionine + Tetrahydropteroyltri-L-glutamate (R09365, EC 2.1.1.13). Catalysed by 5-methyltetrahydrofolate--homocysteine methyltransferase: MTR (104629387).
L-Selenomethionine => Methaneselenol. L-Selenomethionine + H2O <=> Methaneselenol + Ammonia + 2-Oxobutanoate (R04770, EC 4.4.1.1). Catalysed by cystathionine gamma-lyase: CTH.
L-Selenomethionine => Selenomethionyl-tRNA(Met). ATP + L-Selenomethionine + tRNA(Met) <=> AMP + Diphosphate + Selenomethionyl-tRNA(Met) (R04773, EC 6.1.1.10). Catalysed by methionyl-tRNA synthetase: MARS1 (104629670), MARS2 (104636338).
Selenite => Hydrogen selenide. Hydrogen selenide + 3 NADP+ + 3 H2O <=> Selenite + 3 NADPH + 5 H+ (R03596, EC 1.8.1.9). Catalysed by thioredoxin reductase (NADPH): TXNRD2 (104629853), TXNRD3 (104636233), TXNRD1 (104637210).
L-Seryl-tRNA(Sec) => O-Phosphoseryl-tRNA(Sec). L-Seryl-tRNA(Sec) + ATP <=> O-Phosphoseryl-tRNA(Sec) + ADP (R08223, EC 2.7.1.164). Catalysed by O-phosphoseryl-tRNA(Sec) kinase: PSTK (104635918).
Methylselenic acid => Methaneselenol. 2 NADPH + 2 H+ + Methylselenic acid <=> 2 NADP+ + 2 H2O + Methaneselenol (R09372, EC 1.8.1.9). Catalysed by thioredoxin reductase (NADPH): TXNRD2, TXNRD3, TXNRD1.
